Chromatin organisation > post-translational histone modification > histone acetylation > histone acetyltransferase (HAC/HPCAT)
Marchantia polymorpha, MapMan bin assignment (MapMan store resource 538)

Identifier: 12.3.2.2
Parent bin: Chromatin organisation > post-translational histone modification > histone acetylation

Genes assigned to this bin (1):
- mapoly0072s0083
